One subsystem of AGORA2 Bacteroides thetaiotaomicron ERR1022459, a genome-scale metabolic model of Bacteroides thetaiotaomicron ERR1022459, version 2.01: 3 reactions and 6 genes.

reaction | equation | compartment | EC | gene rule | PMID
Acetyl Coenzyme A Carboxylase | Acetyl-CoA + ATP + Bicarbonate -> ADP + H+ + Malonyl-CoA + phosphate | cytosol | 6.4.1.2 | ERR1022459.contigs.RAST.CDS.964 or ERR1022459.contigs.RAST.CDS.1543 | -
Malonyl Coenzyme A-Acp Transacylase | acyl carrier protein + Malonyl-CoA <-> CoA + Malonyl-[acyl-carrier protein] | cytosol | 2.3.1.85 | ERR1022459.contigs.RAST.CDS.2690 | -
Acetyl Coenzyme A Acp Transacylase | acyl carrier protein + Acetyl-CoA <-> Acetyl-ACP + CoA | cytosol | 2.3.1.38 | (ERR1022459.contigs.RAST.CDS.4083 or ERR1022459.contigs.RAST.CDS.2193) and ERR1022459.contigs.RAST.CDS.865 | -

Genes: ERR1022459.contigs.RAST.CDS.964, ERR1022459.contigs.RAST.CDS.1543, ERR1022459.contigs.RAST.CDS.4083, ERR1022459.contigs.RAST.CDS.2193, ERR1022459.contigs.RAST.CDS.865, ERR1022459.contigs.RAST.CDS.2690

Subsystem: Fatty acid oxidation